L-cysteine biosynthesis in Sandaracinobacter neustonicus

Class: Amino-acid biosynthesis. Proteins placed by automatic annotation (unreviewed entries).

Sub-pathway: L-cysteine from L-serine
Step 2 of 2: cysteine synthase (EC 2.5.1.47). Genes: cysK (FJQ54_09900, A0A501XLL6)
  O-acetyl-L-serine + hydrogen sulfide = L-cysteine + acetate [RHEA:14829]
